One subsystem of EMBL GEMs Myxococcus stipitatus DSM 14675, a genome-scale metabolic model of Myxococcus stipitatus DSM 14675: 20 reactions and 16 genes.
The model file names no subsystems; reactions are grouped by the subsystem or pathway that their identifiers have in BiGG, VMH, KEGG or MetaCyc, so a group may be only a fragment of its pathway.

- Acetyl-CoA + L-Homoserine ⇌ Coenzyme A + O Acetyl L homoserine in the cytosol. Homoserine O trans acetylase (EC 2.3.1.31), encoded by WP_015352044.1.
- Hydrogen sulfide + O Acetyl L homoserine → Acetate + H+ + L-Homocysteine in the cytosol. O acetylhomoserine  thiol  lyase (EC 2.5.1.49), encoded by WP_015347908.1.
- S-Adenosyl-L-homocysteine + H2O ⇌ Adenosine + L-Homocysteine in the cytosol. Adenosylhomocysteinase (EC 3.3.1.1), encoded by WP_015350518.1.
- L-Homocysteine + L-Serine → L-Cystathionine + H2O in the cytosol. Cystathionine beta synthase (EC 4.2.1.22), encoded by WP_015347915.1.
- L-Cystathionine + H2O → 2-Oxobutanoate + L-Cysteine + Ammonium in the cytosol. Cystathionine g lyase (EC 4.4.1.1), encoded by WP_015347830.1 or WP_015347908.1.
- L-Cysteine + O Acetyl L homoserine → Acetate + L-Cystathionine + H+ in the cytosol. Metb1 (EC 2.5.1.48), encoded by WP_015347908.1.
- L-Cystathionine + H2O → L-Homocysteine + Ammonium + Pyruvate in the cytosol. Cystathionine b-lyase (EC 4.4.1.8), encoded by WP_015346633.1 or WP_044278876.1.
- 5-Methyltetrahydrofolate + L-Homocysteine → H+ + L-Methionine + 5,6,7,8-Tetrahydrofolate in the cytosol. Methionine synthase (EC 2.1.1.13), encoded by WP_015346526.1 or WP_015347842.1.
- ATP + H2O + L-Methionine → S-Adenosyl-L-methionine + Phosphate + Diphosphate in the cytosol. Methionine adenosyltransferase (EC 2.5.1.6), encoded by WP_015352656.1.
- S-Adenosyl-L-methionine + Cytosine ⇌ S-Adenosyl-L-homocysteine + H+ + 5-Methylcytosine in the cytosol. Cytosine 5 methyltransferase (EC 2.1.1.37), encoded by WP_015347562.1.
- H2O + L-Methionine → 2-Oxobutanoate + Ammonium + Methanethiol in the cytosol. Methionine g lyase (EC 4.4.1.11), encoded by WP_015347830.1.
- Hydrogen peroxide + L-Methionine → H2O + L-Methionine Sulfoxide in the cytosol. Methionine oxidation (spontaneous), spontaneous (no gene).
- L-Methionine Sulfoxide + Reduced thioredoxin → H2O + L-Methionine + Oxidized thioredoxin in the cytosol. L-methionine-S-oxide reductase (EC 1.8.4.14), encoded by WP_015352981.1 or (WP_015348208.1 and WP_015353185.1) or (WP_015353185.1 and WP_015353303.1).
- Hydrogen peroxide + L-Methionine → H2O + L-methionine-R-sulfoxide in the cytosol. Methionine oxidation 2 (spontaneous), spontaneous (no gene).
- L-methionine-R-sulfoxide + Reduced thioredoxin → H2O + L-Methionine + Oxidized thioredoxin in the cytosol. L-methionine-R-sulfoxide reductase (EC 1.8.4.14), encoded by WP_015348297.1 or WP_015352981.1 or (WP_015348208.1 and WP_015348297.1) or (WP_015348297.1 and WP_015353303.1).
- L-Cysteine + O-Succinyl-L-homoserine → L-Cystathionine + H+ + Succinate in the cytosol. O-succinylhomoserine lyase (L-cysteine) (EC 2.5.1.48), encoded by WP_015347830.1 or WP_015347908.1.
- L-Homoserine + Succinyl-CoA → Coenzyme A + O-Succinyl-L-homoserine in the cytosol. Homoserine O-succinyltransferase (EC 2.3.1.46), no gene assigned.
- Hydrogen sulfide + O-Succinyl-L-homoserine → L-Homocysteine + Succinate in the cytosol. O succinylhomoserine lyase  H2S (EC 2.5.1.-, 2.5.1.48), encoded by WP_015346633.1.
- Hydrogen sulfide + O-Succinyl-L-homoserine → H+ + L-Homocysteine + Succinate in the cytosol. O-succinylhomoserine lyase (H2S) (EC 2.5.1.48), encoded by WP_015347830.1 or WP_015347908.1.
- H2O + O-Succinyl-L-homoserine → 2-Oxobutanoate + H+ + Ammonium + Succinate in the cytosol. O succinylhomoserine lyase  elimination   reversible (EC 4.2.99.9), encoded by WP_015346633.1 or WP_015347830.1 or WP_015347908.1.

Subsystem: Methionine Metabolism